Organism: Oryza brachyantha
Source: MapMan bin assignment (PLAZA 5.0)

Genes assigned to this bin (2):
- LOC102712515 (probable serine/threonine protein kinase IREH1)
- LOC102722175 (probable serine/threonine protein kinase IRE)

MapMan bin: Protein modification > phosphorylation > AGC protein kinase superfamily > protein kinase (MAST)
Identifier: 18.4.6.1
Parent bin: Protein modification > phosphorylation > AGC protein kinase superfamily
